Dimethylallyl diphosphate biosynthesis in Microbacterium oryzae

Class: Isoprenoid biosynthesis. Proteins placed by automatic annotation (unreviewed entries).

Sub-pathway: dimethylallyl diphosphate from (2E)-4-hydroxy-3-methylbutenyl diphosphate
Step 1 of 1: 4-hydroxy-3-methylbut-2-enyl diphosphate reductase (EC 1.17.7.4). Genes: ispH (D7D94_01305, A0A6I6DNQ5)
  dimethylallyl diphosphate + 2 oxidized [2Fe-2S]-[ferredoxin] + H2O = (2E)-4-hydroxy-3-methylbut-2-enyl diphosphate + 2 reduced [2Fe-2S]-[ferredoxin] + 2 H(+) [RHEA:24825]
  isopentenyl diphosphate + 2 oxidized [2Fe-2S]-[ferredoxin] + H2O = (2E)-4-hydroxy-3-methylbut-2-enyl diphosphate + 2 reduced [2Fe-2S]-[ferredoxin] + 2 H(+) [RHEA:24488]

Sub-pathway: dimethylallyl diphosphate from isopentenyl diphosphate
Step 1 of 1: isopentenyl-diphosphate Delta-isomerase (EC 5.3.3.2). Genes: idi (D7D94_09415, A0A6I6DSC7)
  isopentenyl diphosphate = dimethylallyl diphosphate [RHEA:23284]
